Nitrate reduction (assimilation) in Monosporascus ibericus

Class: Nitrogen metabolism. Proteins placed by automatic annotation (unreviewed entries).

Member: nitrite reductase [NAD(P)H] (EC 1.7.1.4); nitrite reductase (NADH) (EC 1.7.1.15). Genes: DL764_000921 (A0A4Q4TWU3)
  NH4(+) + 3 NAD(+) + 2 H2O = nitrite + 3 NADH + 5 H(+) [RHEA:24628]
  NH4(+) + 3 NADP(+) + 2 H2O = nitrite + 3 NADPH + 5 H(+) [RHEA:24632]
